A KEGG organism pathway
Organism: Sturnira hondurensis (Eukaryotes > Animals > Mammals > Chiroptera)
Derived from the reference map by orthology, which does not show that the pathway is active here.

Interactions and regulation (reference wiring, genes placed by orthology)
Key: -> activation, -| inhibition, => induced expression, =| repressed expression, --- binding, -+- dissociation, ..> indirect effect, -/- lost interaction, ... state change.
ATP is linked to RHOA (relation type not given)
RHOA -> CFL1/CFL2 (indirect effect)
Potassium cation is linked to the complex of CASP4 + NLRP3 + PYCARD/119001086 [PYCARD] (relation type not given)
the complex of CASP4 + NLRP3 + PYCARD/119001086 [PYCARD] -> IL1B
3',5'-Cyclic AMP is linked to MAPK12 group (MAPK12, MAPK11, MAPK13, MAPK14) and MAPK3/MAPK1 (relation type not given)
MAPK12 group -> FOS/JUN (phosphorylation)
MAPK3/MAPK1 -> FOS/JUN (phosphorylation)
SERPING1 -| the complex of C1R + C1S + 118977733 [C1QG]
the complex of C1R + C1S + 118977733 [C1QG] -> the complex of C4A + C2
the complex of C4A + C2 -> C3; C5 (indirect effect)
C4BPA/C4BPB -| C4A
IRF1 => IL12A/IL12B
IRF8 => IL12A/IL12B
TLR4 -> TIRAP; TICAM2
TLR4 -> MAPK3/MAPK1; GNAI2/GNAI3/GNAI1 (phosphorylation, indirect effect)
TICAM2 -> TICAM1
GNAI2/GNAI3/GNAI1 -> MAPK12 group; MAPK10/MAPK8/MAPK9; MAPK3/MAPK1 (phosphorylation, indirect effect)
MAPK10/MAPK8/MAPK9 -> FOS/JUN (phosphorylation)
the complex of IRAK1 + IRAK4 -> TRAF6
TRAF6 -> MAPK12 group; MAPK10/MAPK8/MAPK9 (phosphorylation, indirect effect)
TRAF6 -> NFKB1/RELA (indirect effect)
NOD1 -> IL1A/IL1B (indirect effect)
IL1A/IL1B -> NOS2 (indirect effect)

Genes
C1R (119002277): complement C1r subcomponent isoform X1 [K01330; EC 3.4.21.41]
C1S (119002258): complement C1s subcomponent isoform X1 [K01331; EC 3.4.21.42]
C2 (118979560): complement C2 [K01332; EC 3.4.21.43]
CASP4 (119000398): caspase 1 [K01370; EC 3.4.22.36]
CALM1 (118976572): calmodulin-1 [K02183]
118990028: calmodulin-1 [K02183]
CALML4 (118992351): LOW QUALITY PROTEIN: calmodulin-like protein 4 [K02183]
CALM3 (118995942): calmodulin-3 [K02183]
CALML6 (118998106): calmodulin-like protein 6 [K02183]
118999921: calmodulin-alpha-like [K02183]
119000796: calmodulin-A-like [K02183]
CALML3 (119000797): calmodulin-like protein 3 [K02183]
119001010: calmodulin-2/4 [K02183]
CALM2 (119001255): calmodulin-2 [K02183]
CASP3 (118993073): caspase-3 [K02187; EC 3.4.22.56]
NFKB1 (118979949): nuclear factor NF-kappa-B p105 subunit isoform X1 [K02580]
TNF (118987585): tumor necrosis factor isoform X1 [K03156]
TRAF6 (118983180): TNF receptor-associated factor 6 [K03175; EC 2.3.2.27]
118977733: complement C1q subcomponent subunit C-like isoform X1 [K03988]
C4A (118979529): complement C4-A [K03989]
C3 (118984567): complement C3 [K03990]
C5 (118995981): complement C5 isoform X1 [K03994]
SERPING1 (118982784): plasma protease C1 inhibitor isoform X1 [K04001]
C4BPA (119001661): C4b-binding protein alpha chain [K04002]
C4BPB (119001697): C4b-binding protein beta chain isoform X1 [K04003]
MAPK3 (119000423): mitogen-activated protein kinase 3 [K04371; EC 2.7.11.24]
MAPK1 (119001903): mitogen-activated protein kinase 1 [K04371; EC 2.7.11.24]
FOS (118976823): proto-oncogene c-Fos [K04379]
IL1A (118981889): interleukin-1 alpha [K04383]
CD14 (118998143): monocyte differentiation antigen CD14 [K04391]
CASP7 (118999405): caspase-7 isoform X1 [K04397; EC 3.4.22.60]
MAPK10 (118976281): mitogen-activated protein kinase 10 isoform X1 [K04440; EC 2.7.11.24]
MAPK8 (118994117): mitogen-activated protein kinase 8 isoform X1 [K04440; EC 2.7.11.24]
MAPK9 (118995102): mitogen-activated protein kinase 9 isoform X1 [K04440; EC 2.7.11.24]
MAPK12 (118988883): mitogen-activated protein kinase 12 [K04441; EC 2.7.11.24]
MAPK11 (118988898): mitogen-activated protein kinase 11 isoform X1 [K04441; EC 2.7.11.24]
MAPK13 (118998971): mitogen-activated protein kinase 13 [K04441; EC 2.7.11.24]
MAPK14 (118998973): mitogen-activated protein kinase 14 isoform X1 [K04441; EC 2.7.11.24]
JUN (118984936): transcription factor AP-1 [K04448]
RHOA (118989480): transforming protein RhoA [K04513]
IL1B (118981894): interleukin-1 beta [K04519]
GNAI2 (118989455): guanine nucleotide-binding protein G(i) subunit alpha-2 [K04630]
GNAI3 (118990034): guanine nucleotide-binding protein G(i) subunit alpha [K04630]
GNAI1 (119000994): guanine nucleotide-binding protein G(i) subunit alpha-1 [K04630]
IRAK1 (118994306): interleukin-1 receptor-associated kinase 1 isoform X1 [K04730; EC 2.7.11.1]
IRAK4 (118997428): interleukin-1 receptor-associated kinase 4 isoform X1 [K04733; EC 2.7.11.1]
RELA (118991736): transcription factor p65 [K04735]
LY96 (118982583): lymphocyte antigen 96 [K05400]
TIRAP (118981479): toll-interleukin 1 receptor (TIR) domain-containing adaptor protein [K05403]
IL12A (118987454): interleukin-12 subunit alpha [K05406]
TICAM2 (118977496): TRIF-related adaptor molecule [K05409]
IL12B (118984138): interleukin-12 subunit beta [K05425]
IL23A (118976004): interleukin-23 subunit alpha [K05426]
IL10 (119001704): interleukin-10 [K05443]
CXCL6 (118999087): C-X-C motif chemokine 6 [K05506]
ITGB1 (118991564): integrin beta-1 [K05719]
CFL1 (118991745): cofilin-1 [K05765]
CFL2 (118993942): cofilin-2 isoform X1 [K05765]
TICAM1 (118984530): toll-like receptor adapter molecule 1 [K05842]
ITGAM (118978279): integrin alpha-M isoform X1 [K06461]
ITGB2 (119000253): integrin beta-2 [K06464]
NOD1 (118983563): nucleotide-binding oligomerization domain-containing protein 1 [K08727]
IRF1 (118990106): interferon regulatory factor 1 [K09444]
118999083: C-X-C motif chemokine 15-like isoform X1 [K10030]
CXCL8 (118999088): interleukin-8 [K10030]
118996157: pulmonary surfactant-associated protein A [K10067]
IRF8 (118982996): interferon regulatory factor 8 [K10155]
TLR4 (118995970): toll-like receptor 4 [K10160]
119001086: apoptosis-associated speck-like protein containing a CARD [K12799]
PYCARD (119001742): apoptosis-associated speck-like protein containing a CARD [K12799]
NLRP3 (118981855): NACHT, LRR and PYD domains-containing protein 3 [K12800]
NOS2 (119003495): LOW QUALITY PROTEIN: nitric oxide synthase, inducible [K13241; EC 1.14.13.39]

The pathway described above: Pertussis - Sturnira hondurensis
KEGG pathway shon05133
Class: Human Diseases > Infectious disease: bacterial
